Acetyl-CoA biosynthesis in Mesorhizobium denitrificans

Class: Metabolic intermediate biosynthesis. Proteins placed by automatic annotation (unreviewed entries).

Sub-pathway: acetyl-CoA from acetate
Step 1 of 2: acetate kinase (EC 2.7.2.1). Genes: ackA (DY251_19005, A0A371X660)
  acetate + ATP = acetyl phosphate + ADP [RHEA:11352]
